EMBL GEMs Sinomonas atrocyanea KCTC 3377, a genome-scale metabolic model of Sinomonas atrocyanea KCTC 3377: subsystems with one or two reactions
The model file names no subsystems; reactions are grouped by the subsystem or pathway that their identifiers have in BiGG, VMH, KEGG or MetaCyc, so a group may be only a fragment of its pathway.

Benzoate degradation
1. 3-oxoadipyl-CoA thiolase, EC 2.3.1.174
   CoA + 3-Oxoadipyl-CoA => Acetyl-CoA + Succinyl-CoA  (cytosol)
   Genes: WP_066499961.1

Aminosugars metabolism
1. Phosphoacetylglucosamine mutase, EC 5.4.2.3
   N-Acetyl-D-glucosamine 6-phosphate <=> N-Acetyl-D-glucosamine 1-phosphate  (cytosol)
   Genes: WP_066499399.1

Carbohydrate Metabolism
1. Acetolactate decarboxylase, EC 4.1.1.5
   (S)-2-Acetolactate + H+ => CO2 + R Acetoin  (cytosol)

Propanoate metabolism
1. Acetyl-CoA synthase (propionate), EC 6.2.1.17
   ATP + CoA + Propionate (n-C3:0) => AMP + Propanoyl-CoA + Diphosphate  (cytosol)
   Genes: WP_066497352.1 or WP_066497974.1 or WP_066498147.1 or WP_066500292.1
2. (S)-Methylmalonate semialdehyde:NAD+ oxidoreductase (CoA-propanoylating), EC 1.2.1.27
   CoA + NAD+ + (S)-Methylmalonate semialdehyde => CO2 + NADH + Propanoyl-CoA  (cytosol)
   Genes: WP_066501578.1

Thiamine metabolism
1. 4 amino 5 hydroxymethyl 2 methylpyrimidine synthetase
   5-amino-1-(5-phospho-D-ribosyl)imidazole + 2 H+ => 4-Amino-5-hydroxymethyl-2-methylpyrimidine + Glycolaldehyde + Phosphate  (cytosol)
   Genes: WP_066498278.1

Coenzymes and prosthetic groups
1. 4 amino 5 hydroxymethyl 2 methylpyrimidine synthetase
   5-amino-1-(5-phospho-D-ribosyl)imidazole + H2O => 4-Amino-5-hydroxymethyl-2-methylpyrimidine + Glycolaldehyde + 0.5 O2 + Phosphate  (cytosol)
   Genes: WP_066498278.1

IMP Biosynthesis
1. Phosphoribosylaminoimidazole carboxylase, EC 4.1.1.21
   5-amino-1-(5-phospho-D-ribosyl)imidazole + CO2 <=> 5-amino-1-(5-phospho-D-ribosyl)imidazole-4-carboxylate + H+  (cytosol)
   Genes: (WP_066496937.1 and WP_084249377.1) or (WP_066501928.1 and WP_084249377.1)

Purine metabolism
1. Allantoin transport in via proton symport
   Allantoin [extracellular space] + H+ [extracellular space] <=> Allantoin [cytosol] + H+ [cytosol]
   Genes: WP_066496291.1
2. Nucleoside diphosphate kinase  ATPIDP, EC 2.7.4.6
   ATP + IDP => ADP + ITP  (cytosol)
   Genes: WP_066498174.1

Ubiquinone Biosynthesis
1. S-adenosylmethione:2-demthylmenaquinone methyltransferase (menaquinone 8)
   2-Demethylmenaquinone 8 + S-Adenosyl-L-methionine + H+ => S-Adenosyl-L-homocysteine + Menaquinol 8  (cytosol)
   Genes: WP_084249581.1

Starch metabolism
1. Amylose hydrolysis by alpha-1,4-amylase
   199 H2O + Amylose (n=300 repeat units, alpha-1,4-glc) => 100 D-Glucose + 100 Maltose  (extracellular space)
   Genes: WP_084249286.1

Glycine, serine and threonine metabolism
1. Betaine-aldehyde dehydrogenase, EC 1.2.1.8
   Betaine aldehyde + H2O + NAD+ => Glycine betaine + 2 H+ + NADH  (cytosol)
   Genes: WP_066496758.1 or WP_066500426.1
2. Glycine-cleavage complex, EC 1.4.4.2
   Glycine + H+ + Lipoylprotein => CO2 + S Aminomethyldihydrolipoylprotein  (cytosol)
   Genes: WP_066496162.1

Alternate Carbon and Nitrogen source, Amines and Polyamines Metabolism
1. Betaine-aldehyde dehydrogenase, EC 1.2.1.8
   Betaine aldehyde + H2O + NADP+ => Glycine betaine + 2 H+ + NADPH  (cytosol)
   Genes: WP_066496758.1
2. CHOLINE-SULFATASE-RXN, EC 3.1.6.6
   H2O + Choline sulfate => Choline + H+ + Sulfate  (cytosol)
   Genes: WP_066501237.1

Aromatic Compound degradation
1. Benzyl alcohol dehydrogenase, EC 1.1.1.90
   NAD+ + Benzyl alcohol <=> H+ + NADH + Benzaldehyde  (cytosol)
   Genes: WP_084249837.1
2. Benzaldehyde dehydrogenase, EC 1.2.1.29
   H2O + NAD+ + Benzaldehyde => 2 H+ + NADH + Benzoate  (cytosol)
   Genes: WP_066501332.1

Aromatic Compounds Degradation, Toluene Pathway
1. Catechol 2 3 dioxygenase, EC 1.13.11.2
   O2 + Catechol => 2-Hydroxymuconate semialdehyde  (cytosol)
   Genes: WP_066498424.1
2. 2 hydroxymuconic semi aldehyde, EC 3.7.1.9
   H2O + 2-Hydroxymuconate semialdehyde => Formate + 2 H+ + 2-Oxopent-4-enoate  (cytosol)

Other Amino Acid Metabolism
1. Choline dehydrogenase, EC 1.1.1.1
   Choline + NAD+ => Betaine aldehyde + H+ + NADH  (cytosol)
   Genes: WP_066501576.1 or WP_066502778.1
2. G glutamyltransferase, EC 2.3.2.2
   L-Alanine + Reduced glutathione => Cys-Gly + 5 L Glutamyl L alanine  (cytosol)
   Genes: WP_066497354.1

Secondary transporters
1. 2-dehydro-3-deoxy-D-gluconate transport via proton symport, reversible
   2-Dehydro-3-deoxy-D-gluconate [extracellular space] + H+ [extracellular space] <=> 2-Dehydro-3-deoxy-D-gluconate [cytosol] + H+ [cytosol]
   Genes: WP_066498098.1
2. D sorbitol transport in via proton symport
   H+ [extracellular space] + D-Sorbitol [extracellular space] => H+ [cytosol] + D-Sorbitol [cytosol]
   Genes: WP_066494753.1

UTP/CTP de novo Synthesis
1. DHORD3, EC 1.3.3.1
   (S)-Dihydroorotate + Menaquinone 6 <=> Orotate + Menaquinol 6  (cytosol)
   Genes: WP_066497824.1

Methane metabolism
1. Formate dehydrogenase, EC 1.2.1.2
   Formate + NAD+ => CO2 + NADH  (cytosol)
   Genes: WP_066496242.1 and WP_084249643.1

Photosynthesis
1. Ferredoxin---NADP+ reductase, EC 1.18.1.2
   H+ + NADP+ + 2 Reduced ferredoxin <=> NADPH + 2 Oxidized ferredoxin  (cytosol)
2. Mehler reaction, EC 1.6.3.2
   H+ + NADPH + 0.5 O2 => H2O + NADP+  (cytosol)
   Genes: WP_066494895.1

Putative Transporters
1. D-galactarte transport via proton symport, reversible
   D-Galactarate [extracellular space] + H+ [extracellular space] <=> D-Galactarate [cytosol] + H+ [cytosol]
   Genes: WP_066495950.1
2. D-glucarate transport via proton symport, reversible
   D-Glucarate [extracellular space] + H+ [extracellular space] <=> D-Glucarate [cytosol] + H+ [cytosol]
   Genes: WP_066495950.1

One carbon pool by folate
1. Glycine cleavage complex, EC 2.1.2.10
   5,6,7,8-Tetrahydrofolate + S Aminomethyldihydrolipoylprotein => 5,10-Methylenetetrahydrofolate + Ammonium + Dihydrolipolprotein  (cytosol)
   Genes: WP_066496164.1 or (WP_066494403.1 and WP_066496166.1)

Membrane Metabolism
1. GGLUCT2
   5 L Glutamyl L alanine => L-Alanine + 5-Oxoproline  (cytosol)

Glyoxylate and dicarboxylate metabolism
1. Glycolate oxidase, EC 1.1.3.15
   Glycolate + O2 => Glyoxylate + Hydrogen peroxide  (cytosol)
   Genes: WP_066496716.1 or WP_084249675.1
2. Glyoxylate oxidase
   Glyoxylate + H2O + NAD+ => 2 H+ + NADH + Oxalate  (cytosol)
   Genes: WP_066498420.1

Glycine, serine, alanine, and threonine metabolism
1. Glycine C acetyltransferase  irreversible, EC 2.3.1.37
   L-2-Amino-3-oxobutanoate + CoA => Acetyl-CoA + Glycine  (cytosol)
   Genes: WP_066502172.1
2. HSDx, EC 1.1.1.3
   L-Homoserine + NAD+ <=> L-Aspartate 4-semialdehyde + H+ + NADH  (cytosol)
   Genes: WP_084249498.1

Glycogen Metabolism
1. Glycogen hydrolysis by samylases
   1124 H2O + Glycogen (n=1500 repeat units) (glc alpha 1,4/6 glc) => 750 D-Glucose + 375 Maltose  (extracellular space)
   Genes: WP_084249286.1

Glutathione metabolism
1. Glutathione peridoxase, EC 1.11.1.9
   2 Reduced glutathione + Hydrogen peroxide => Oxidized glutathione + 2 H2O  (cytosol)
   Genes: WP_066494949.1 or WP_066500523.1
2. 5-Oxoproline amidohydrolase (ATP-hydrolysing) (ir), EC 3.5.2.9
   ATP + 2 H2O + 5-Oxoproline => ADP + L-Glutamate + H+ + Phosphate  (cytosol)
   Genes: WP_066496339.1

Fatty acid elongation
1. B-ketoacyl synthetase (palmitate, n-C16:0), EC 2.3.1.85
   Acetyl-CoA + 20 H+ + 7 Malonyl-CoA + 14 NADPH => 7 CO2 + 8 CoA + 6 H2O + Hexadecanoate (n-C16:0) + 14 NADP+  (cytosol)
   Genes: WP_066498245.1 and WP_066501528.1

Channel-type facilitator
1. Potassium transport out via proton antiport
   Potassium [cytosol] + H+ [extracellular space] => H+ [cytosol] + Potassium [extracellular space]
   Genes: WP_066500548.1 or WP_066500550.1 or WP_066500563.1 or WP_084249613.1
2. Nitrite transport, extracellular
   Nitrite [cytosol] => Nitrite [extracellular space]
   Genes: WP_066497049.1

Starch and sucrose metabolism
1. Alpha glucosidase, EC 3.2.1.20
   H2O + Maltose => 2 D-Glucose  (cytosol)
   Genes: WP_066496576.1 or WP_066496711.1

Inositol phosphate metabolism
1. Myo Inositol 1 phosphate synthase, EC 5.5.1.4
   D-Glucose 6-phosphate => 1D-myo-Inositol 1-phosphate  (cytosol)
   Genes: WP_066499163.1

1 2 Propanediol Catabolism
1. Methylmalonate-semialdehyde dehydrogenase (propanol), EC 1.2.1.87
   CoA + NAD+ + Propanal <=> H+ + NADH + Propanoyl-CoA  (cytosol)
   Genes: WP_066500282.1

Inositol Metabolism
1. Methylmalonate-semialdehyde dehydrogenase (malonic semialdehyde), EC 1.2.1.27
   CoA + Malonate semialdehyde + NAD+ => Acetyl-CoA + CO2 + NADH  (cytosol)
   Genes: WP_066500282.1 or WP_066501578.1

Sugar Metabolism
1. MOTS
   Maltoheptaose => Maltooligosyltrehalose  (cytosol)
   Genes: WP_066499181.1
2. MOTH
   H2O + Maltooligosyltrehalose => Maltopentaose + Trehalose  (cytosol)
   Genes: WP_066499178.1

Sulfur metabolism
1. MSHAMID
   H2O + Bimane conjugated mycothiol (mtb) => 1D-myo-inositol 2-deoxy-D-glucopyranoside + Acetyl-cystine-bimane  (cytosol)
   Genes: WP_066502122.1
2. Mycothiol synthase
   Acetyl-CoA + Cys-1D-myo-inositol 2-deoxy-D-glucopyranoside => CoA + Mycothiol (reduced)  (cytosol)
   Genes: WP_066499645.1

Energy Metabolism
1. NADH dehydrogenase
   3 H+ [cytosol] + NADH [cytosol] + Ubiquinone [cytosol] => NAD+ [cytosol] + 2 H+ [extracellular space] + Ubiquinol [cytosol]
   Genes: WP_066497131.1

Nicotinate and nicotinamide metabolism
1. NAPRTase, EC 2.4.2.11
   H+ + Nicotinate + 5-Phospho-alpha-D-ribose 1-diphosphate => Nicotinate D-ribonucleotide + Diphosphate  (cytosol)
   Genes: WP_066502483.1

Other
1. Ammomnium proton dissociation
   H+ + Ammonia <=> Ammonium  (cytosol)
   Genes: none (spontaneous)

NAD Metabolism
1. Nicotinamide ribonucleotide phosphohydrolase, EC 3.1.3.5
   H2O + NMN => Phosphate + N Ribosylnicotinamide C11H15N2O5  (cytosol)

Biomass and maintenance functions
1. Nucleoside-triphosphatase (ATP), EC 3.6.4.9
   ATP + H2O => ADP + H+ + Phosphate  (cytosol)
   Genes: WP_066497743.1 or WP_066498638.1 or WP_066500265.1
2. ATP maintenance requirement, EC 3.6.1.15, 3.6.1.3, 3.6.1.5
   ATP + H2O => ADP + H+ + Phosphate  (cytosol)
   Genes: none (spontaneous)

Folate biosynthesis
1. PABB, EC 2.6.1.85
   Chorismate + Ammonium => 4-amino-4-deoxychorismate + H2O  (cytosol)

Gluconeogenesis
1. Pyruvate dehydrogenase (lipoamide), EC 1.2.4.1
   H+ + Pyruvate + Lipoamide => CO2 + S-Acetyldihydrolipoamide  (cytosol)
   Genes: WP_066497181.1 and WP_066499862.1
2. Pyruvate dehydrogenase (dihydrolipoamide) reversible, EC 2.3.1.12
   CoA + S-Acetyldihydrolipoamide <=> Acetyl-CoA + Dihydrolipoamide  (cytosol)
   Genes: WP_066499858.1 or WP_084249691.1

Respiration
1. Polyphosphate kinase
   ATP + Diphosphate => ADP + Inorganic triphosphate  (cytosol)
   Genes: WP_066499050.1 or WP_066499651.1
2. Polyphosphate kinase
   ATP + Phosphate => ADP + Diphosphate  (cytosol)
   Genes: WP_066499050.1

CoA Biosynthesis
1. 4'-Phosphopantothenate:L-cysteine ligase, EC 6.3.2.5
   D-4'-Phosphopantothenate + ATP + L-Cysteine => N-((R)-4-Phosphopantothenoyl)-L-cysteine + AMP + H+ + Diphosphate  (cytosol)
   Genes: WP_066497901.1

Nucleotides and nucleic acids
1. Phosphoribosylaminoimidazole synthetase, EC 6.3.3.1
   ATP + 2-(Formamido)-N1-(5-phospho-D-ribosyl)acetamidine => ADP + 5-amino-1-(5-phospho-D-ribosyl)imidazole + H+ + Phosphate  (cytosol)

Alternate Carbon source
1. Raffinose hydrolase, EC 3.2.1.26
   H2O + Raffinose => D-Fructose + Melibiose  (periplasm)

Nucleotides
1. Sulfate adenylyltransferase, EC 2.7.7.4
   ATP + H+ + Sulfate => Adenosine 5'-phosphosulfate + Diphosphate  (cytosol)
   Genes: WP_066499818.1 and WP_066499819.1

Cofactor Metabolism
1. SHCHCS
   Isochorismate + Succinic semialdehyde => 2-Succinyl-6-hydroxy-2,4-cyclohexadiene-1-carboxylate + Pyruvate  (cytosol)
   Genes: WP_066499847.1
2. SHCHF2
   Fe2+ + Sirohydrochlorin 2 => 2 H+ + Siroheme  (cytosol)
   Genes: WP_066499809.1

Oxidoreduction of electron transfer metabolites
1. Succinyl-coA reductase (NADPH), EC 1.2.1.76
   H+ + NADPH + Succinyl-CoA <=> CoA + NADP+ + Succinic semialdehyde  (cytosol)
   Genes: WP_066496951.1

Lipopolysaccharide biosynthesis
1. DTDP-4-dehydrorhamnose reductase, EC 1.1.1.133
   DTDP-L-rhamnose + NADP+ <=> DTDP-4-dehydro-6-deoxy-L-mannose + H+ + NADPH  (cytosol)
   Genes: WP_066502515.1

Cofactor and Prosthetic Group Metabolism
1. Hydrogen peroxide reductase (thioredoxin), EC 1.11.1.16
   Hydrogen peroxide + Reduced thioredoxin => 2 H2O + Oxidized thioredoxin  (cytosol)
   Genes: WP_066500523.1 or (WP_066498385.1 and WP_066498388.1) or (WP_066498388.1 and WP_066501726.1)

Tryptophan metabolism
1. Tryptophan transaminase, EC 2.6.1.27
   2-Oxoglutarate + L-Tryptophan <=> L-Glutamate + Indolepyruvate  (cytosol)
   Genes: WP_066497764.1 or WP_084249817.1

Aminosugar metabolism
1. UDP-N-acetyl-D-glucosamine 2-epimerase (Hydrolysis), EC 5.1.3.7
   H2O + UDP-N-acetyl-D-glucosamine => N-Acetyl-D-mannosamine + H+ + UDP  (cytosol)
   Genes: WP_066496035.1

UREA CYCLE
1. Urease, EC 3.5.1.5
   2 H+ + H2O + Urea => CO2 + 2 Ammonium  (cytosol)
   Genes: (WP_066494266.1 and WP_066494268.1 and WP_066494270.1) or (WP_066494266.1 and WP_066494268.1 and WP_066494270.1 and WP_066494272.1 and WP_066494274.1 and WP_066494276.1 and WP_084249690.1)